A KEGG organism pathway
Organism: Corynebacterium glaucum (Prokaryotes > Bacteria > Actinomycetota > Corynebacterium)
The steps and any description are KEGG's general ones. This genome's genes are matched to them by orthology.

Reactions
* L-Tyrosine <=> 3-(4-Hydroxyphenyl)pyruvate. L-Tyrosine + 2-Oxoglutarate <=> 3-(4-Hydroxyphenyl)pyruvate + L-Glutamate (R00734, EC 2.6.1.9). Catalysed by histidinol-phosphate aminotransferase: pat2 (CGLAU_04185), hisC (CGLAU_08185), pat1 (CGLAU_00530).
* Prephenate => 3-(4-Hydroxyphenyl)pyruvate. Prephenate + NAD+ <=> 3-(4-Hydroxyphenyl)pyruvate + CO2 + NADH + H+ (R01728, EC 1.3.1.12). Catalysed by prephenate dehydrogenase: CGLAU_00560.

This pathway is Novobiocin biosynthesis - Corynebacterium glaucum.
KEGG pathway cgv00401
Class: Metabolism > Biosynthesis of other secondary metabolites
